Ubiquinone biosynthesis in Pigmentiphaga humi

Class: Cofactor biosynthesis. Proteins placed by automatic annotation (unreviewed entries).

Member: 4-hydroxybenzoate polyprenyltransferase (EC 2.5.1.39). Genes: ubiA (PIGHUM_04583, A0A3P4B888)
  all-trans-octaprenyl diphosphate + 4-hydroxybenzoate = 4-hydroxy-3-(all-trans-octaprenyl)benzoate + diphosphate [RHEA:27782]
Member: 2-methoxy-6-polyprenyl-1,4-benzoquinol methylase (EC 2.1.1.201); demethylmenaquinone methyltransferase (EC 2.1.1.163). Genes: ubiE (PIGHUM_00042, A0A3P4AX83)
  a 2-methoxy-6-(all-trans-polyprenyl)benzene-1,4-diol + S-adenosyl-L-methionine = a 5-methoxy-2-methyl-3-(all-trans-polyprenyl)benzene-1,4-diol + S-adenosyl-L-homocysteine + H(+) [RHEA:28286]
  a 2-demethylmenaquinol + S-adenosyl-L-methionine = a menaquinol + S-adenosyl-L-homocysteine + H(+) [RHEA:42640]
Member: 4-hydroxy-3-polyprenylbenzoate decarboxylase (EC 4.1.1.98). Genes: ubiD_3 (PIGHUM_02723, A0A3P4B2X2)
  a 4-hydroxy-3-(all-trans-polyprenyl)benzoate + H(+) = a 2-(all-trans-polyprenyl)phenol + CO2 [RHEA:41680]
Member: 3-demethylubiquinol 3-O-methyltransferase (EC 2.1.1.64); 2-polyprenyl-6-hydroxyphenol methylase (EC 2.1.1.222). Genes: ubiG (PIGHUM_01076, A0A3P4AYA0)
  a 3-demethylubiquinol + S-adenosyl-L-methionine = a ubiquinol + S-adenosyl-L-homocysteine + H(+) [RHEA:44380]
  a 3-(all-trans-polyprenyl)benzene-1,2-diol + S-adenosyl-L-methionine = a 2-methoxy-6-(all-trans-polyprenyl)phenol + S-adenosyl-L-homocysteine + H(+) [RHEA:31411]
Member: 3-demethoxyubiquinol 3-hydroxylase (EC 1.14.99.60). Genes: coq7 (PIGHUM_01508, A0A3P4B1J2)
  a 5-methoxy-2-methyl-3-(all-trans-polyprenyl)benzene-1,4-diol + AH2 + O2 = a 3-demethylubiquinol + A + H2O [RHEA:50908]
Other members. Genes: ubiB (PIGHUM_00045, A0A3P4AVD5), ubiJ (PIGHUM_00044, A0A3P4AX14), ubiK (PIGHUM_00251, A0A3P4AXE1), ubiI (PIGHUM_03061, A0A3P4B4X9), ubiH (PIGHUM_04170, A0A3P4B701)
